Clusters of the STRING functional association network
Organism: Diploscapter pachys
Each line gives the genes, then the name.

WR25_15686 (Beta-lactamase domain-containing protein); WR25_09498 (Ubiquinone biosynthesis protein COQ4 homolog, mitochondrial); WR25_14714 (2-methoxy-6-polyprenyl-1,4-benzoquinol methylase, mitochondrial); WR25_15656 (Beta-lactamase domain-containing protein); WR25_18511 (Beta-lactamase domain-containing protein); WR25_14415 (Protein kinase domain-containing protein); WR25_07495 (Polyketide_cyc domain-containing protein); WR25_00797 (Polyketide_cyc domain-containing protein); WR25_03877 (Beta-lactamase domain-containing protein); WR25_13517 (Ubiquinone biosynthesis protein COQ4 homolog, mitochondrial); WR25_20965 (Uncharacterized protein); WR25_18368 (Uncharacterized protein); WR25_04266 (RecQ_Zn_bind domain-containing protein); WR25_01540 (FAD_binding_3 domain-containing protein); WR25_19392 (Metalloendopeptidase); WR25_02529 (ABC1 domain-containing protein); WR25_05295 (Beta-lactamase domain-containing protein); WR25_21086 (Beta-lactamase domain-containing protein); WR25_24841 (Uncharacterized protein); WR25_22240 (Ubiquinone biosynthesis protein); WR25_17820 (Beta-lactamase domain-containing protein); WR25_14700 (Beta-lactamase domain-containing protein); WR25_19091 (Ubiquinone biosynthesis monooxygenase COQ6, mitochondrial); WR25_16822 (Uncharacterized protein); WR25_17321 (ABC1 domain-containing protein); WR25_19806 (ABC1 domain-containing protein); WR25_25087 (Ubiquinone biosynthesis O-methyltransferase, mitochondrial); WR25_24454 (Ubiquinone biosynthesis monooxygenase COQ6, mitochondrial); WR25_03794 (Beta-lactamase domain-containing protein); WR25_22066 (Polyketide_cyc domain-containing protein); WR25_14613 (Methyltranfer_dom domain-containing protein); WR25_25253 (Uncharacterized protein) -> Ubiquinone metabolic process, and Beta-lactamase
WR25_15686 (Beta-lactamase domain-containing protein); WR25_09498 (Ubiquinone biosynthesis protein COQ4 homolog, mitochondrial); WR25_14714 (2-methoxy-6-polyprenyl-1,4-benzoquinol methylase, mitochondrial); WR25_15656 (Beta-lactamase domain-containing protein); WR25_18511 (Beta-lactamase domain-containing protein); WR25_14415 (Protein kinase domain-containing protein); WR25_07495 (Polyketide_cyc domain-containing protein); WR25_00797 (Polyketide_cyc domain-containing protein); WR25_13517 (Ubiquinone biosynthesis protein COQ4 homolog, mitochondrial); WR25_20965 (Uncharacterized protein); WR25_01540 (FAD_binding_3 domain-containing protein); WR25_19392 (Metalloendopeptidase); WR25_02529 (ABC1 domain-containing protein); WR25_05295 (Beta-lactamase domain-containing protein); WR25_21086 (Beta-lactamase domain-containing protein); WR25_24841 (Uncharacterized protein); WR25_22240 (Ubiquinone biosynthesis protein); WR25_14700 (Beta-lactamase domain-containing protein); WR25_19091 (Ubiquinone biosynthesis monooxygenase COQ6, mitochondrial); WR25_17321 (ABC1 domain-containing protein); WR25_19806 (ABC1 domain-containing protein); WR25_25087 (Ubiquinone biosynthesis O-methyltransferase, mitochondrial); WR25_24454 (Ubiquinone biosynthesis monooxygenase COQ6, mitochondrial); WR25_03794 (Beta-lactamase domain-containing protein); WR25_22066 (Polyketide_cyc domain-containing protein); WR25_14613 (Methyltranfer_dom domain-containing protein); WR25_25253 (Uncharacterized protein) -> Ubiquinone metabolic process, and Beta-lactamase
WR25_15686 (Beta-lactamase domain-containing protein); WR25_09498 (Ubiquinone biosynthesis protein COQ4 homolog, mitochondrial); WR25_14714 (2-methoxy-6-polyprenyl-1,4-benzoquinol methylase, mitochondrial); WR25_14415 (Protein kinase domain-containing protein); WR25_07495 (Polyketide_cyc domain-containing protein); WR25_00797 (Polyketide_cyc domain-containing protein); WR25_13517 (Ubiquinone biosynthesis protein COQ4 homolog, mitochondrial); WR25_20965 (Uncharacterized protein); WR25_01540 (FAD_binding_3 domain-containing protein); WR25_02529 (ABC1 domain-containing protein); WR25_05295 (Beta-lactamase domain-containing protein); WR25_24841 (Uncharacterized protein); WR25_22240 (Ubiquinone biosynthesis protein); WR25_19091 (Ubiquinone biosynthesis monooxygenase COQ6, mitochondrial); WR25_17321 (ABC1 domain-containing protein); WR25_19806 (ABC1 domain-containing protein); WR25_25087 (Ubiquinone biosynthesis O-methyltransferase, mitochondrial); WR25_24454 (Ubiquinone biosynthesis monooxygenase COQ6, mitochondrial); WR25_03794 (Beta-lactamase domain-containing protein); WR25_22066 (Polyketide_cyc domain-containing protein); WR25_14613 (Methyltranfer_dom domain-containing protein); WR25_25253 (Uncharacterized protein) -> Ubiquinone metabolic process
WR25_09498 (Ubiquinone biosynthesis protein COQ4 homolog, mitochondrial); WR25_14714 (2-methoxy-6-polyprenyl-1,4-benzoquinol methylase, mitochondrial); WR25_07495 (Polyketide_cyc domain-containing protein); WR25_00797 (Polyketide_cyc domain-containing protein); WR25_13517 (Ubiquinone biosynthesis protein COQ4 homolog, mitochondrial); WR25_20965 (Uncharacterized protein); WR25_01540 (FAD_binding_3 domain-containing protein); WR25_02529 (ABC1 domain-containing protein); WR25_24841 (Uncharacterized protein); WR25_22240 (Ubiquinone biosynthesis protein); WR25_19091 (Ubiquinone biosynthesis monooxygenase COQ6, mitochondrial); WR25_17321 (ABC1 domain-containing protein); WR25_19806 (ABC1 domain-containing protein); WR25_25087 (Ubiquinone biosynthesis O-methyltransferase, mitochondrial); WR25_24454 (Ubiquinone biosynthesis monooxygenase COQ6, mitochondrial); WR25_14613 (Methyltranfer_dom domain-containing protein); WR25_25253 (Uncharacterized protein) -> Extrinsic component of mitochondrial inner membrane
WR25_22979 (DUF1768 domain-containing protein); WR25_19437 (Uncharacterized protein); WR25_03911 (DUF1768 domain-containing protein); WR25_17117 (Uncharacterized protein); WR25_06072 (Uncharacterized protein); WR25_20512 (DUF1768 domain-containing protein); WR25_06389 (Uncharacterized protein); WR25_09183 (ZP domain-containing protein) -> YbiA-like superfamily, and Mitochondrial seryl-tRNA aminoacylation
WR25_14714 (2-methoxy-6-polyprenyl-1,4-benzoquinol methylase, mitochondrial); WR25_20965 (Uncharacterized protein); WR25_01540 (FAD_binding_3 domain-containing protein); WR25_02529 (ABC1 domain-containing protein); WR25_22240 (Ubiquinone biosynthesis protein); WR25_19091 (Ubiquinone biosynthesis monooxygenase COQ6, mitochondrial); WR25_17321 (ABC1 domain-containing protein); WR25_19806 (ABC1 domain-containing protein); WR25_25087 (Ubiquinone biosynthesis O-methyltransferase, mitochondrial); WR25_24454 (Ubiquinone biosynthesis monooxygenase COQ6, mitochondrial); WR25_14613 (Methyltranfer_dom domain-containing protein); WR25_25253 (Uncharacterized protein) -> Extrinsic component of mitochondrial inner membrane
WR25_14714 (2-methoxy-6-polyprenyl-1,4-benzoquinol methylase, mitochondrial); WR25_20965 (Uncharacterized protein); WR25_22240 (Ubiquinone biosynthesis protein); WR25_19806 (ABC1 domain-containing protein); WR25_25087 (Ubiquinone biosynthesis O-methyltransferase, mitochondrial); WR25_24454 (Ubiquinone biosynthesis monooxygenase COQ6, mitochondrial) -> Ubiquinone biosynthesis, and Ubiquinone biosynthesis protein Coq7
WR25_00158 (Uncharacterized protein); WR25_26922 (Uncharacterized protein); WR25_24351 (Uncharacterized protein); WR25_16092 (HTH merR-type domain-containing protein); WR25_16626 (Uroporphyrinogen_deCOase domain-containing protein); WR25_07002 (Ubiquinone biosynthesis O-methyltransferase, mitochondrial); WR25_26193 (MurNAc-LAA domain-containing protein) -> Mixed, incl. Protoporphyrinogen IX biosynthetic process, and Plastid stroma
WR25_20382 (Methylthioribose-1-phosphate isomerase); WR25_03444 (Uncharacterized protein); WR25_18928 (1-acyl-sn-glycerol-3-phosphate acyltransferase); WR25_10788 (Glycerol-3-phosphate dehydrogenase [NAD(+)]); WR25_09898 (Uncharacterized protein); WR25_09882 (PlsC domain-containing protein); WR25_23734 (PlsC domain-containing protein); WR25_25534 (TPR_REGION domain-containing protein); WR25_23248 (Diacylglycerol kinase); WR25_16978 (Uncharacterized protein); WR25_00812 (Uncharacterized protein); WR25_00167 (C-type lectin domain-containing protein); WR25_06644 (PA domain-containing protein); WR25_24879 (Uncharacterized protein); WR25_09767 (PlsC domain-containing protein); WR25_06534 (Uncharacterized protein); WR25_19952 (Uncharacterized protein); WR25_25220 (PlsC domain-containing protein); WR25_14339 (1-acyl-sn-glycerol-3-phosphate acyltransferase); WR25_04634 (PlsC domain-containing protein); WR25_16067 (Uncharacterized protein); WR25_16079 (Uncharacterized protein); WR25_03912 (PlsC domain-containing protein); WR25_23444 (Tafazzin family protein); WR25_17919 (Uncharacterized protein); WR25_12132 (Uncharacterized protein); WR25_18318 (Uncharacterized protein); WR25_16452 (CDP-diacylglycerol--glycerol-3-phosphate 3-phosphatidyltransferase); WR25_11859 (CDP-diacylglycerol--glycerol-3-phosphate 3-phosphatidyltransferase); WR25_21523 (PlsC domain-containing protein); WR25_06936 (Uncharacterized protein); WR25_04731 (Uncharacterized protein); WR25_04729 (Serine/threonine-protein phosphatase); WR25_17520 (Uncharacterized protein); WR25_04728 (PlsC domain-containing protein); WR25_17516 (Uncharacterized protein); WR25_10206 (Glycerol-3-phosphate dehydrogenase); WR25_20008 (PlsC domain-containing protein); WR25_09877 (Uncharacterized protein); WR25_15387 (Phospholipase); WR25_12043 (Phosphatidylserine decarboxylase proenzyme, mitochondrial); WR25_20312 (Uncharacterized protein); WR25_03713 (C-type lectin domain-containing protein); WR25_07575 (PlsC domain-containing protein); WR25_05979 (Uncharacterized protein); WR25_14574 (Uncharacterized protein); WR25_20513 (PlsC domain-containing protein); WR25_05660 (PlsC domain-containing protein); WR25_01617 (PlsC domain-containing protein); WR25_06266 (Phosphatidate cytidylyltransferase); WR25_01252 (Uncharacterized protein); WR25_06259 (Uncharacterized protein); WR25_01260 (Phosphatidate cytidylyltransferase); WR25_08637 (Phosphatidate cytidylyltransferase); WR25_18995 (Uncharacterized protein); WR25_13489 (PTS EIIC type-1 domain-containing protein) -> Mixed, incl. Phosphate acyltransferases, and CDP-alcohol phosphatidyltransferase activity
WR25_20382 (Methylthioribose-1-phosphate isomerase); WR25_03444 (Uncharacterized protein); WR25_18928 (1-acyl-sn-glycerol-3-phosphate acyltransferase); WR25_10788 (Glycerol-3-phosphate dehydrogenase [NAD(+)]); WR25_09882 (PlsC domain-containing protein); WR25_23734 (PlsC domain-containing protein); WR25_25534 (TPR_REGION domain-containing protein); WR25_23248 (Diacylglycerol kinase); WR25_16978 (Uncharacterized protein); WR25_00812 (Uncharacterized protein); WR25_00167 (C-type lectin domain-containing protein); WR25_09767 (PlsC domain-containing protein); WR25_06534 (Uncharacterized protein); WR25_19952 (Uncharacterized protein); WR25_25220 (PlsC domain-containing protein); WR25_14339 (1-acyl-sn-glycerol-3-phosphate acyltransferase); WR25_04634 (PlsC domain-containing protein); WR25_03912 (PlsC domain-containing protein); WR25_23444 (Tafazzin family protein); WR25_12132 (Uncharacterized protein); WR25_18318 (Uncharacterized protein); WR25_16452 (CDP-diacylglycerol--glycerol-3-phosphate 3-phosphatidyltransferase); WR25_11859 (CDP-diacylglycerol--glycerol-3-phosphate 3-phosphatidyltransferase); WR25_21523 (PlsC domain-containing protein); WR25_04731 (Uncharacterized protein); WR25_04729 (Serine/threonine-protein phosphatase); WR25_17520 (Uncharacterized protein); WR25_04728 (PlsC domain-containing protein); WR25_17516 (Uncharacterized protein); WR25_10206 (Glycerol-3-phosphate dehydrogenase); WR25_20008 (PlsC domain-containing protein); WR25_12043 (Phosphatidylserine decarboxylase proenzyme, mitochondrial); WR25_20312 (Uncharacterized protein); WR25_03713 (C-type lectin domain-containing protein); WR25_07575 (PlsC domain-containing protein); WR25_05979 (Uncharacterized protein); WR25_14574 (Uncharacterized protein); WR25_20513 (PlsC domain-containing protein); WR25_05660 (PlsC domain-containing protein); WR25_01617 (PlsC domain-containing protein); WR25_06266 (Phosphatidate cytidylyltransferase); WR25_01252 (Uncharacterized protein); WR25_06259 (Uncharacterized protein); WR25_01260 (Phosphatidate cytidylyltransferase); WR25_08637 (Phosphatidate cytidylyltransferase); WR25_18995 (Uncharacterized protein); WR25_13489 (PTS EIIC type-1 domain-containing protein) -> Phosphate acyltransferases, and Phospholipid metabolism
WR25_20382 (Methylthioribose-1-phosphate isomerase); WR25_03444 (Uncharacterized protein); WR25_18928 (1-acyl-sn-glycerol-3-phosphate acyltransferase); WR25_10788 (Glycerol-3-phosphate dehydrogenase [NAD(+)]); WR25_09882 (PlsC domain-containing protein); WR25_23734 (PlsC domain-containing protein); WR25_25534 (TPR_REGION domain-containing protein); WR25_23248 (Diacylglycerol kinase); WR25_16978 (Uncharacterized protein); WR25_00812 (Uncharacterized protein); WR25_00167 (C-type lectin domain-containing protein); WR25_09767 (PlsC domain-containing protein); WR25_06534 (Uncharacterized protein); WR25_19952 (Uncharacterized protein); WR25_25220 (PlsC domain-containing protein); WR25_14339 (1-acyl-sn-glycerol-3-phosphate acyltransferase); WR25_04634 (PlsC domain-containing protein); WR25_03912 (PlsC domain-containing protein); WR25_23444 (Tafazzin family protein); WR25_12132 (Uncharacterized protein); WR25_18318 (Uncharacterized protein); WR25_21523 (PlsC domain-containing protein); WR25_04729 (Serine/threonine-protein phosphatase); WR25_04728 (PlsC domain-containing protein); WR25_17516 (Uncharacterized protein); WR25_10206 (Glycerol-3-phosphate dehydrogenase); WR25_20008 (PlsC domain-containing protein); WR25_03713 (C-type lectin domain-containing protein); WR25_07575 (PlsC domain-containing protein); WR25_05979 (Uncharacterized protein); WR25_14574 (Uncharacterized protein); WR25_20513 (PlsC domain-containing protein); WR25_05660 (PlsC domain-containing protein); WR25_01617 (PlsC domain-containing protein); WR25_01252 (Uncharacterized protein); WR25_06259 (Uncharacterized protein); WR25_01260 (Phosphatidate cytidylyltransferase) -> Phosphate acyltransferases, and Glycerol catabolic process
WR25_20382 (Methylthioribose-1-phosphate isomerase); WR25_03444 (Uncharacterized protein); WR25_18928 (1-acyl-sn-glycerol-3-phosphate acyltransferase); WR25_10788 (Glycerol-3-phosphate dehydrogenase [NAD(+)]); WR25_09882 (PlsC domain-containing protein); WR25_23734 (PlsC domain-containing protein); WR25_25534 (TPR_REGION domain-containing protein); WR25_23248 (Diacylglycerol kinase); WR25_16978 (Uncharacterized protein); WR25_00167 (C-type lectin domain-containing protein); WR25_09767 (PlsC domain-containing protein); WR25_19952 (Uncharacterized protein); WR25_25220 (PlsC domain-containing protein); WR25_14339 (1-acyl-sn-glycerol-3-phosphate acyltransferase); WR25_04634 (PlsC domain-containing protein); WR25_03912 (PlsC domain-containing protein); WR25_23444 (Tafazzin family protein); WR25_12132 (Uncharacterized protein); WR25_18318 (Uncharacterized protein); WR25_04729 (Serine/threonine-protein phosphatase); WR25_04728 (PlsC domain-containing protein); WR25_17516 (Uncharacterized protein); WR25_10206 (Glycerol-3-phosphate dehydrogenase); WR25_20008 (PlsC domain-containing protein); WR25_03713 (C-type lectin domain-containing protein); WR25_07575 (PlsC domain-containing protein); WR25_05979 (Uncharacterized protein); WR25_14574 (Uncharacterized protein); WR25_20513 (PlsC domain-containing protein); WR25_01617 (PlsC domain-containing protein); WR25_01260 (Phosphatidate cytidylyltransferase) -> Phospholipid/glycerol acyltransferase, and Glycerol kinase
WR25_20382 (Methylthioribose-1-phosphate isomerase); WR25_03444 (Uncharacterized protein); WR25_18928 (1-acyl-sn-glycerol-3-phosphate acyltransferase); WR25_10788 (Glycerol-3-phosphate dehydrogenase [NAD(+)]); WR25_09882 (PlsC domain-containing protein); WR25_23734 (PlsC domain-containing protein); WR25_25534 (TPR_REGION domain-containing protein); WR25_23248 (Diacylglycerol kinase); WR25_16978 (Uncharacterized protein); WR25_00167 (C-type lectin domain-containing protein); WR25_25220 (PlsC domain-containing protein); WR25_14339 (1-acyl-sn-glycerol-3-phosphate acyltransferase); WR25_12132 (Uncharacterized protein); WR25_18318 (Uncharacterized protein); WR25_04728 (PlsC domain-containing protein); WR25_17516 (Uncharacterized protein); WR25_10206 (Glycerol-3-phosphate dehydrogenase); WR25_20008 (PlsC domain-containing protein); WR25_03713 (C-type lectin domain-containing protein); WR25_07575 (PlsC domain-containing protein); WR25_05979 (Uncharacterized protein); WR25_14574 (Uncharacterized protein); WR25_20513 (PlsC domain-containing protein); WR25_01617 (PlsC domain-containing protein); WR25_01260 (Phosphatidate cytidylyltransferase) -> Phospholipid/glycerol acyltransferase, and Glycerol kinase
WR25_20382 (Methylthioribose-1-phosphate isomerase); WR25_10788 (Glycerol-3-phosphate dehydrogenase [NAD(+)]); WR25_09882 (PlsC domain-containing protein); WR25_23734 (PlsC domain-containing protein); WR25_16978 (Uncharacterized protein); WR25_00167 (C-type lectin domain-containing protein); WR25_10206 (Glycerol-3-phosphate dehydrogenase); WR25_20008 (PlsC domain-containing protein); WR25_03713 (C-type lectin domain-containing protein); WR25_14574 (Uncharacterized protein) -> Alditol phosphate metabolic process, and Lysophosphatidylcholine acyltransferase LPCAT1-like
WR25_10788 (Glycerol-3-phosphate dehydrogenase [NAD(+)]); WR25_09882 (PlsC domain-containing protein); WR25_10206 (Glycerol-3-phosphate dehydrogenase); WR25_03713 (C-type lectin domain-containing protein); WR25_14574 (Uncharacterized protein) -> Alditol phosphate metabolic process
WR25_03444 (Uncharacterized protein); WR25_23248 (Diacylglycerol kinase); WR25_25220 (PlsC domain-containing protein); WR25_14339 (1-acyl-sn-glycerol-3-phosphate acyltransferase); WR25_18318 (Uncharacterized protein); WR25_04728 (PlsC domain-containing protein); WR25_17516 (Uncharacterized protein); WR25_07575 (PlsC domain-containing protein); WR25_05979 (Uncharacterized protein); WR25_20513 (PlsC domain-containing protein); WR25_01617 (PlsC domain-containing protein); WR25_01260 (Phosphatidate cytidylyltransferase) -> Phospholipid/glycerol acyltransferase, and Phosphatidate cytidylyltransferase, eukaryota
WR25_03444 (Uncharacterized protein); WR25_14339 (1-acyl-sn-glycerol-3-phosphate acyltransferase); WR25_18318 (Uncharacterized protein); WR25_01617 (PlsC domain-containing protein); WR25_01260 (Phosphatidate cytidylyltransferase) -> 1-acylglycerol-3-phosphate O-acyltransferase activity, and Phosphatidate cytidylyltransferase, eukaryota
WR25_16452 (CDP-diacylglycerol--glycerol-3-phosphate 3-phosphatidyltransferase); WR25_11859 (CDP-diacylglycerol--glycerol-3-phosphate 3-phosphatidyltransferase); WR25_04731 (Uncharacterized protein); WR25_17520 (Uncharacterized protein); WR25_12043 (Phosphatidylserine decarboxylase proenzyme, mitochondrial); WR25_20312 (Uncharacterized protein); WR25_06266 (Phosphatidate cytidylyltransferase); WR25_13489 (PTS EIIC type-1 domain-containing protein) -> CDP-diacylglycerol-glycerol-3-phosphate 3-phosphatidyltransferase activity, and Phosphatidylserine decarboxylase
WR25_09898 (Uncharacterized protein); WR25_24879 (Uncharacterized protein); WR25_16067 (Uncharacterized protein); WR25_17919 (Uncharacterized protein); WR25_09877 (Uncharacterized protein) -> Phosphonate and phosphinate metabolism
WR25_09629 (Diacylglycerol kinase); WR25_19636 (Diacylglycerol kinase); WR25_19635 (Uncharacterized protein); WR25_26148 (Uncharacterized protein); WR25_26147 (Diacylglycerol kinase); WR25_18802 (Diacylglycerol kinase); WR25_08830 (O-acyltransferase); WR25_10785 (DDHD domain-containing protein); WR25_19542 (Phospholipase); WR25_05141 (Diacylglycerol kinase); WR25_00172 (Phosphoinositide phospholipase C); WR25_26753 (Uncharacterized protein); WR25_12520 (Diacylglycerol kinase); WR25_16439 (DAGKa domain-containing protein); WR25_11993 (Uncharacterized protein); WR25_05411 (Uncharacterized protein); WR25_02848 (Phospholipase); WR25_17512 (Uncharacterized protein); WR25_08674 (Uncharacterized protein); WR25_03718 (Phosphoinositide phospholipase C); WR25_19754 (Phosphoinositide phospholipase C); WR25_19753 (Phosphoinositide phospholipase C); WR25_17724 (Diacylglycerol kinase); WR25_10970 (Diacylglycerol kinase) -> Diacylglycerol metabolic process, and Phospholipase D/Transphosphatidylase
WR25_09629 (Diacylglycerol kinase); WR25_19636 (Diacylglycerol kinase); WR25_19635 (Uncharacterized protein); WR25_26147 (Diacylglycerol kinase); WR25_18802 (Diacylglycerol kinase); WR25_19542 (Phospholipase); WR25_05141 (Diacylglycerol kinase); WR25_00172 (Phosphoinositide phospholipase C); WR25_26753 (Uncharacterized protein); WR25_12520 (Diacylglycerol kinase); WR25_11993 (Uncharacterized protein); WR25_05411 (Uncharacterized protein); WR25_02848 (Phospholipase); WR25_03718 (Phosphoinositide phospholipase C); WR25_19754 (Phosphoinositide phospholipase C); WR25_19753 (Phosphoinositide phospholipase C); WR25_17724 (Diacylglycerol kinase); WR25_10970 (Diacylglycerol kinase) -> Diacylglycerol kinase, accessory domain, and Phospholipase D/Transphosphatidylase
WR25_19635 (Uncharacterized protein); WR25_26147 (Diacylglycerol kinase); WR25_18802 (Diacylglycerol kinase); WR25_19542 (Phospholipase); WR25_05141 (Diacylglycerol kinase); WR25_26753 (Uncharacterized protein); WR25_11993 (Uncharacterized protein); WR25_05411 (Uncharacterized protein); WR25_02848 (Phospholipase); WR25_03718 (Phosphoinositide phospholipase C); WR25_10970 (Diacylglycerol kinase) -> Phospholipase D/Transphosphatidylase, and Diacylglycerol metabolic process
WR25_26147 (Diacylglycerol kinase); WR25_18802 (Diacylglycerol kinase); WR25_05141 (Diacylglycerol kinase); WR25_03718 (Phosphoinositide phospholipase C); WR25_10970 (Diacylglycerol kinase) -> Diacylglycerol kinase, accessory domain
WR25_09629 (Diacylglycerol kinase); WR25_19636 (Diacylglycerol kinase); WR25_00172 (Phosphoinositide phospholipase C); WR25_12520 (Diacylglycerol kinase); WR25_17724 (Diacylglycerol kinase) -> Diacylglycerol kinase, accessory domain
WR25_02306 (FCP1 homology domain-containing protein); WR25_18518 (Uncharacterized protein); WR25_14421 (Uncharacterized protein); WR25_03891 (FCP1 homology domain-containing protein); WR25_04937 (Fibrinogen C-terminal domain-containing protein); WR25_05788 (LNS2 domain-containing protein); WR25_01559 (LNS2 domain-containing protein); WR25_10238 (DDHD domain-containing protein); WR25_21072 (FCP1 homology domain-containing protein); WR25_26388 (FCP1 homology domain-containing protein); WR25_09345 (Uncharacterized protein); WR25_21710 (Uncharacterized protein); WR25_16855 (Uncharacterized protein); WR25_16854 (Uncharacterized protein); WR25_16911 (Uncharacterized protein); WR25_20283 (Uncharacterized protein) -> Phosphatidylinositol transfer protein, and Dullard phosphatase domain, eukaryotic
WR25_02306 (FCP1 homology domain-containing protein); WR25_18518 (Uncharacterized protein); WR25_14421 (Uncharacterized protein); WR25_03891 (FCP1 homology domain-containing protein); WR25_04937 (Fibrinogen C-terminal domain-containing protein); WR25_05788 (LNS2 domain-containing protein); WR25_01559 (LNS2 domain-containing protein); WR25_10238 (DDHD domain-containing protein); WR25_21072 (FCP1 homology domain-containing protein); WR25_26388 (FCP1 homology domain-containing protein); WR25_16911 (Uncharacterized protein) -> Dullard phosphatase domain, eukaryotic, and This domain is found in Saccharomyces cerevisiae protein SMP2, proteins with an N-terminal lipin domain and phosphatidylinositol transfer proteins. SMP2 is involved in plasmid maintenance and respiration. Lipin proteins are involved in adipose tissue ...
WR25_14421 (Uncharacterized protein); WR25_03891 (FCP1 homology domain-containing protein); WR25_05788 (LNS2 domain-containing protein); WR25_01559 (LNS2 domain-containing protein); WR25_21072 (FCP1 homology domain-containing protein); WR25_16911 (Uncharacterized protein) -> LIPIN family, and Nem1-Spo7 phosphatase complex
WR25_09345 (Uncharacterized protein); WR25_21710 (Uncharacterized protein); WR25_16855 (Uncharacterized protein); WR25_16854 (Uncharacterized protein); WR25_20283 (Uncharacterized protein) -> PI and PC transport between ER and Golgi membranes, and Diacylglycerol acyltransferase
